Glyoxylate cycle in Priestia megaterium NBRC 15308 = ATCC 14581

Class: Carbohydrate metabolism. Proteins placed by automatic annotation (unreviewed entries).

Sub-pathway: (S)-malate from isocitrate
Step 2 of 2: malate synthase (EC 2.3.3.9). Genes: glcB (BG04_5398, A0A0B6ANS5)
  glyoxylate + acetyl-CoA + H2O = (S)-malate + CoA + H(+) [RHEA:18181]
